Phenylacetate degradation in Massilia arenae

Class: Aromatic compound metabolism. Proteins placed by automatic annotation (unreviewed entries).

Member: phenylacetate--CoA ligase (EC 6.2.1.30). Genes: paaF (FVD38_01775, A0A5C7G7B5)
  2-phenylacetate + ATP + CoA = phenylacetyl-CoA + AMP + diphosphate [RHEA:20956]
